Galactose metabolism in Streptomyces griseofuscus

Class: Carbohydrate metabolism. Proteins placed by automatic annotation (unreviewed entries).

Member: galactokinase (EC 2.7.1.6). Genes: galK (CQW44_34305, A0A3R8QBA2)
  alpha-D-galactose + ATP = alpha-D-galactose 1-phosphate + ADP + H(+) [RHEA:13553]
Member: UDP-glucose--hexose-1-phosphate uridylyltransferase (EC 2.7.7.12). Genes: galT (CQW44_34315, A0A426RXD4)
  alpha-D-galactose 1-phosphate + UDP-alpha-D-glucose = alpha-D-glucose 1-phosphate + UDP-alpha-D-galactose [RHEA:13989]
Member: UDP-glucose 4-epimerase (EC 5.1.3.2). Genes: galE (CQW44_34310, A0A3R8Q6X2), galE (CQW44_21330, A0A3R8QFR7), galE (CQW44_18110, A0A426S4X6)
  UDP-alpha-D-glucose = UDP-alpha-D-galactose [RHEA:22168]
